Organism: Oryza sativa Kitaake
Source: MapMan bin assignment (PLAZA 5.0)

Genes assigned to this bin (1):
- OsKitaake03g117400

MapMan bin: Secondary metabolism > phenolics > flavonoid biosynthesis > anthocyanidins > leucoanthocyanidin reductase
Identifier: 9.2.2.10.4
Parent bin: Secondary metabolism > phenolics > flavonoid biosynthesis > anthocyanidins
